Coenzyme A biosynthesis in Steroidobacter agaridevorans

Class: Cofactor biosynthesis. Proteins placed by automatic annotation (unreviewed entries).

Sub-pathway: CoA from (R)-pantothenate
Step 1 of 5: pantothenate kinase (EC 2.7.1.33). Genes: coaX (GCM10011487_59280, A0A829YMJ5)
  (R)-pantothenate + ATP = (R)-4'-phosphopantothenate + ADP + H(+) [RHEA:16373]
Step 3 of 5: phosphopantothenoylcysteine decarboxylase (EC 4.1.1.36); phosphopantothenate--cysteine ligase (CTP) (EC 6.3.2.5). Genes: coaBC (GCM10011487_28860, A0A829YE36)
  N-[(R)-4-phosphopantothenoyl]-L-cysteine + H(+) = (R)-4'-phosphopantetheine + CO2 [RHEA:16793]
  (R)-4'-phosphopantothenate + L-cysteine + CTP = N-[(R)-4-phosphopantothenoyl]-L-cysteine + CMP + diphosphate + H(+) [RHEA:19397]
Step 4 of 5: pantetheine-phosphate adenylyltransferase (EC 2.7.7.3). Genes: coaD (GCM10011487_28780, A0A829YDG8)
  (R)-4'-phosphopantetheine + ATP + H(+) = 3'-dephospho-CoA + diphosphate [RHEA:19801]
Step 5 of 5: dephospho-CoA kinase (EC 2.7.1.24). Genes: coaE (GCM10011487_10680, A0A829Y864)
  3'-dephospho-CoA + ATP = ADP + CoA + H(+) [RHEA:18245]
